# Cell cycle organisation > mitosis and meiosis > chromatin condensation > condensin II complex > component CAP-D2B

Organism: Setaria italica
Source: MapMan bin assignment (PLAZA 5.0)

Genes assigned to this bin (1):
- Seita.3G340500

Identifier: 13.3.1.3.1
Parent bin: Cell cycle organisation > mitosis and meiosis > chromatin condensation > condensin II complex
